# Steroid degradation - Nocardia iowensis
KEGG pathway nie00984
Organism: Nocardia iowensis (Prokaryotes > Bacteria > Actinomycetota > Nocardia)
Derived from the reference map by orthology, which does not show that the pathway is active here.
Class: Metabolism > Xenobiotics biodegradation and metabolism

Reactions:
* Cholesterol => Cholest-4-en-3-one. Cholesterol + Oxygen <=> Cholest-4-en-3-one + Hydrogen peroxide (R01459, EC 1.1.3.6). Catalysed by cholesterol oxidase: KV110_02100, KV110_19835, KV110_20675.
* Cholest-4-en-3-one => Delta4-Dafachronic acid. Cholest-4-en-3-one + 6 Reduced ferredoxin + 6 H+ + 3 Oxygen <=> Delta4-Dafachronic acid + 6 Oxidized ferredoxin + 4 H2O (R11357, EC 1.14.15.29). Catalysed by cholest-4-en-3-one 26-monooxygenase: KV110_03190, KV110_10815, KV110_20625, KV110_22925.
* Androstenedione => Androsta-1,4-diene-3,17-dione. Androstenedione + Acceptor <=> Androsta-1,4-diene-3,17-dione + Reduced acceptor (R09884, EC 1.3.99.4). Catalysed by 3-oxosteroid 1-dehydrogenase: KV110_02990.
* Androsta-1,4-diene-3,17-dione => 9alpha-Hydroxyandrosta-1,4-diene-3,17-dione. Androsta-1,4-diene-3,17-dione + 2 Reduced ferredoxin + 2 H+ + Oxygen <=> 9alpha-Hydroxyandrosta-1,4-diene-3,17-dione + 2 Oxidized ferredoxin + H2O (R09860, EC 1.14.15.30). Catalysed by 3-ketosteroid 9alpha-monooxygenase subunit A: KV110_03040; 3-ketosteroid 9alpha-monooxygenase subunit B: KV110_37315, KV110_07440.
* 3-Hydroxy-9,10-secoandrosta-1,3,5(10)-triene-9,17-dione => 3,4-Dihydroxy-9,10-secoandrosta-1,3,5(10)-triene-9,17-dione. 3-Hydroxy-9,10-secoandrosta-1,3,5(10)-triene-9,17-dione + Reduced FMN + Oxygen <=> 3,4-Dihydroxy-9,10-secoandrosta-1,3,5(10)-triene-9,17-dione + FMN + H2O (R09819, EC 1.14.14.12). Catalysed by 3-hydroxy-9,10-secoandrosta-1,3,5(10)-triene-9,17-dione monooxygenase: KV110_03035; 3-hydroxy-9,10-secoandrosta-1,3,5(10)-triene-9,17-dione monooxygenase reductase component: KV110_03020.
* 3,4-Dihydroxy-9,10-secoandrosta-1,3,5(10)-triene-9,17-dione => 3-Hydroxy-5,9,17-trioxo-4,5:9,10-disecoandrosta-1(10),2-dien-4-oate. 3,4-Dihydroxy-9,10-secoandrosta-1,3,5(10)-triene-9,17-dione + Oxygen <=> 3-Hydroxy-5,9,17-trioxo-4,5:9,10-disecoandrosta-1(10),2-dien-4-oate (R04597, EC 1.13.11.25). Catalysed by 3,4-dihydroxy-9,10-secoandrosta-1,3,5(10)-triene-9,17-dione 4,5-dioxygenase: KV110_03025.
* 3-Hydroxy-5,9,17-trioxo-4,5:9,10-disecoandrosta-1(10),2-dien-4-oate => 3-[(3aS,4S,7aS)-7a-Methyl-1,5-dioxo-octahydro-1H-inden-4-yl]propanoate. 3-Hydroxy-5,9,17-trioxo-4,5:9,10-disecoandrosta-1(10),2-dien-4-oate + H2O <=> 3-[(3aS,4S,7aS)-7a-Methyl-1,5-dioxo-octahydro-1H-inden-4-yl]propanoate + (2Z,4Z)-2-Hydroxyhexa-2,4-dienoate (R09883, EC 3.7.1.17). Catalysed by 4,5:9,10-diseco-3-hydroxy-5,9,17-trioxoandrosta-1(10),2-diene-4-oate hydrolase: KV110_03030.
* 3-[(3aS,4S,7aS)-7a-Methyl-1,5-dioxo-octahydro-1H-inden-4-yl]propanoate => 3-[(3aS,4S,7aS)-7a-Methyl-1,5-dioxo-octahydro-1H-inden-4-yl]propanoyl-CoA. ATP + 3-[(3aS,4S,7aS)-7a-Methyl-1,5-dioxo-octahydro-1H-inden-4-yl]propanoate + CoA <=> AMP + Diphosphate + 3-[(3aS,4S,7aS)-7a-Methyl-1,5-dioxo-octahydro-1H-inden-4-yl]propanoyl-CoA (R10769, EC 6.2.1.41). Catalysed by HIP---CoA ligase: KV110_03105.
* 5alpha-Androstane-3,17-dione => Androstenedione. 5alpha-Androstane-3,17-dione + Acceptor <=> Androstenedione + Reduced acceptor (R01834, EC 1.3.99.5). Catalysed by 3-oxo-5alpha-steroid 4-dehydrogenase: KV110_02995, KV110_20565.
* 5-Androstene-3,17-dione <=> Androstenedione (R09955, EC 5.3.3.1). Catalysed by steroid Delta-isomerase: KV110_03195, KV110_09440.
